Thiamine diphosphate biosynthesis in Leptotrichia shahii

Class: Cofactor biosynthesis. Proteins placed by automatic annotation (unreviewed entries).

Member: tRNA uracil 4-sulfurtransferase (EC 2.8.1.4). Genes: thiI (JCM16776_0473, A0A510JLP8)
  [ThiI sulfur-carrier protein]-S-sulfanyl-L-cysteine + a uridine in tRNA + 2 reduced [2Fe-2S]-[ferredoxin] + ATP + H(+) = [ThiI sulfur-carrier protein]-L-cysteine + a 4-thiouridine in tRNA + 2 oxidized [2Fe-2S]-[ferredoxin] + AMP + diphosphate [RHEA:24176]
  [ThiS sulfur-carrier protein]-C-terminal Gly-Gly-AMP + S-sulfanyl-L-cysteinyl-[cysteine desulfurase] + AH2 = [ThiS sulfur-carrier protein]-C-terminal-Gly-aminoethanethioate + L-cysteinyl-[cysteine desulfurase] + A + AMP + 2 H(+) [RHEA:43340]
